thiosulfate disproportionation IV (rhodanese)

Organism: Beta vulgaris subsp. vulgaris
Source: SugarbeetCyc enzyme list, placed on PMN pathways by enzyme name (computationally predicted pathway/genome database)

Steps:
1. thiosulfate + hydrogen cyanide => 2 H+ + sulfite + thiocyanate (EC 2.8.1.1; THIOSULFATE-SULFURTRANSFERASE-RXN; location: periplasm (sensu Gram-negative Bacteria), cytosol)
   enzyme: thiosulfate sulfurtransferase, encoded by BV2_038180_WAAD, BV6_152590_KXQM

Genes (2): BV2_038180_WAAD, BV6_152590_KXQM

Identifier: PWY-5350
Pathway class: Thiosulfate Disproportionation
Evidence in the reference record: experimental

Summary (from the reference record of this pathway):
Cyanide may be produced in plants during a number of biochemical processes including cyanogenic glucoside degradation and ethylene biosynthesis I (plants) (rev in ). Cyanide is quite toxic and plants need mechanisms to protect themselves from this compound. β-cyanoalanine synthases appear to play a primary role in cyanide detoxification in plants (shown in the cyanide degradation pathway), however, other mechansims, such as the thiosulfanate disproportionation depicted in this pathway, may also be part of the cyanide detoxification process. Although the majority of cyanide may be actively metabolised by plants, cyanide may also contribute to the regulation of several plant processes such as ethylene biosynthesis, nitrate assimiliation, and seed germination. Arabidopsis plants have been shown to have thiosulfate sulfurtransferase activity that increases during the 5th and 6th week of the plant growth period [PMID 17408957]. Several sulfurtransferase enzymes have been shown to accept thiosulfate as a substrate in vitro, including ST1 (3-mercaptopyruvate sulfurtransferase), ST2 (3-mercaptopyruvate sulfurtransferase), and ST16 (sulfurtransferase), however, based on their low activity with this substrate, these are not good candidates for participating in this pathway in vivo [PMID 12482606, 10951223]. However, STR18 shows a high degree of activity in vitro [PMID 12482606] and its expression levels are only detectable in 5 and 6 week-old plants, closely matching the rise in thiosulfate sulfurtransferase activity observed in mature plants [PMID 17408957].
